EMBL GEMs Streptacidiphilus melanogenes NBRC 103184: Fatty acid synthesis
Organism: Streptacidiphilus melanogenes NBRC 103184
3 reactions and 2 genes.
The model file names no subsystems; reactions are grouped by the subsystem or pathway that their identifiers have in BiGG, VMH, KEGG or MetaCyc, so a group may be only a fragment of its pathway.

- Acetyl-CoA + 23 H+ + 8 Malonyl-CoA + 16 NADPH => 8 CO2 + 9 CoA + 7 H2O + 16 NADP+ + Octadecanoate (n-C18:0) in the cytosol. B-ketoacyl synthetase (octadecanoate) (EC 2.3.1.41), encoded by WP_042386802.1 and WP_084725717.1.
- Acetyl-CoA + 22 H+ + 8 Malonyl-CoA + 15 NADPH => 8 CO2 + 9 CoA + 7 H2O + 15 NADP+ + Octadecenoate (n-C18:1) in the cytosol. B-ketoacyl synthetase (n-C18:1), encoded by WP_042386802.1 and WP_084725717.1.
- Acetyl-CoA + 19 H+ + 7 Malonyl-CoA + 13 NADPH => 7 CO2 + 8 CoA + 6 H2O + Hexadecenoate (n-C16:1) + 13 NADP+ in the cytosol. B-ketoacyl synthetase (n-C16:1), encoded by WP_042386802.1 and WP_084725717.1.

Genes: WP_042386802.1, WP_084725717.1